# Carotenoid biosynthesis - Cupriavidus necator N-1
KEGG pathway cnc00906
Organism: Cupriavidus necator N-1 (Prokaryotes > Bacteria > Betaproteobacteria > Cupriavidus)
Projected from a reference pathway through KEGG orthologs, so not all of it need apply to this organism.
Class: Metabolism > Metabolism of terpenoids and polyketides

[Reactions]
- Geranylgeranyl diphosphate => Prephytoene diphosphate. 2 Geranylgeranyl diphosphate <=> Diphosphate + Prephytoene diphosphate (R02065, EC 2.5.1.32). Catalysed by 15-cis-phytoene synthase: crtB (CNE_1c14930).
- Prephytoene diphosphate => 15-cis-Phytoene. Prephytoene diphosphate <=> Diphosphate + 15-cis-Phytoene (R04218, EC 2.5.1.32). Catalysed by 15-cis-phytoene synthase: crtB.
- Prephytoene diphosphate => 15-cis-Phytoene. Prephytoene diphosphate <=> all-trans-Phytoene + Diphosphate (R07270, EC 2.5.1.32). Catalysed by 15-cis-phytoene synthase: crtB.
